Organism: Oryza sativa Japonica Group
Source: MapMan bin assignment (MapMan store resource 541)

Genes assigned to this bin (3):
- LOC4350917 (probable GPI-anchored adhesin-like protein PGA55)
- LOC4339026 (phosphatidate phosphatase PAH1)
- LOC_Os01g45020

MapMan bin: Lipid metabolism > galactolipid and sulfolipid biosynthesis > phosphatidate phosphatase
Identifier: 5.3.1
Parent bin: Lipid metabolism > galactolipid and sulfolipid biosynthesis
